Glycolysis in Neobacillus notoginsengisoli

Class: Carbohydrate degradation. Proteins placed by automatic annotation (unreviewed entries).

Sub-pathway: D-glyceraldehyde 3-phosphate and glycerone phosphate from D-glucose
Step 2 of 4: glucose-6-phosphate isomerase (EC 5.3.1.9). Genes: pgi (D1B31_03155, A0A417YYK2)
  alpha-D-glucose 6-phosphate = beta-D-fructose 6-phosphate [RHEA:11816]
Step 3 of 4: 6-phosphofructokinase (EC 2.7.1.11). Genes: pfkA (D1B31_11085, A0A417YUB7)
  beta-D-fructose 6-phosphate + ATP = beta-D-fructose 1,6-bisphosphate + ADP + H(+) [RHEA:16109]

Sub-pathway: D-glyceraldehyde 3-phosphate from glycerone phosphate
Step 1 of 1: triose-phosphate isomerase (EC 5.3.1.1). Genes: tpiA (D1B31_13200, A0A417YSZ8)
  D-glyceraldehyde 3-phosphate = dihydroxyacetone phosphate [RHEA:18585]

Sub-pathway: pyruvate from D-glyceraldehyde 3-phosphate
Step 2 of 5: phosphoglycerate kinase (EC 2.7.2.3). Genes: pgk (D1B31_13195, A0A417YSG5)
  (2R)-3-phosphoglycerate + ATP = (2R)-3-phospho-glyceroyl phosphate + ADP [RHEA:14801]
Step 3 of 5: phosphoglycerate mutase (2,3-diphosphoglycerate-dependent) (EC 5.4.2.11); phosphoglycerate mutase (2,3-diphosphoglycerate-independent) (EC 5.4.2.12). Genes: gpmI (D1B31_13205, A0A417YSH1)
  (2R)-2-phosphoglycerate = (2R)-3-phosphoglycerate [RHEA:15901]
Step 4 of 5: phosphopyruvate hydratase (EC 4.2.1.11). Genes: eno (D1B31_13220, A0A417YSF3)
  (2R)-2-phosphoglycerate = phosphoenolpyruvate + H2O [RHEA:10164]
Step 5 of 5: pyruvate kinase (EC 2.7.1.40). Genes: pyk (D1B31_11080, A0A417YU66)
  pyruvate + ATP = phosphoenolpyruvate + ADP + H(+) [RHEA:18157]
